Cell wall organisation > sporopollenin > biosynthesis > tetraketide alpha-pyrone reductase (TKPR)
Arabidopsis thaliana, MapMan bin assignment (PLAZA 5.0)

Identifier: 21.8.1.6
Parent bin: Cell wall organisation > sporopollenin > biosynthesis

Genes assigned to this bin (3):
- AT1G25460 (NAD(P)-binding Rossmann-fold superfamily protein)
- DRL1
- TKPR2 (NAD(P)-binding Rossmann-fold superfamily protein)
